Galactose metabolism in Alkalibacterium kapii

Class: Carbohydrate metabolism. Proteins placed by automatic annotation (unreviewed entries).

Member: galactokinase (EC 2.7.1.6). Genes: galK (AKA01nite_01790, A0A511AY73)
  alpha-D-galactose + ATP = alpha-D-galactose 1-phosphate + ADP + H(+) [RHEA:13553]
Member: UDP-glucose--hexose-1-phosphate uridylyltransferase (EC 2.7.7.12). Genes: galT (AKA01nite_01780, A0A511AR48)
  alpha-D-galactose 1-phosphate + UDP-alpha-D-glucose = alpha-D-glucose 1-phosphate + UDP-alpha-D-galactose [RHEA:13989]
Member: UDP-glucose 4-epimerase (EC 5.1.3.2). Genes: galE (AKA01nite_06880, A0A511ASI6)
  UDP-alpha-D-glucose = UDP-alpha-D-galactose [RHEA:22168]
